Pathway: Arginine biosynthesis - Desulfoscipio gibsoniae
KEGG pathway dgi00220
Organism: Desulfoscipio gibsoniae (Prokaryotes > Bacteria > Clostridia > Desulfoscipio)
Derived from the reference map by orthology, which does not show that the pathway is active here.
Class: Metabolism > Amino acid metabolism

Ornithine biosynthesis, glutamate => ornithine (module M00028, complete in this genome):
Step 1: L-Glutamate => N-Acetyl-L-glutamate. Acetyl-CoA + L-Glutamate <=> CoA + N-Acetyl-L-glutamate (R00259, EC 2.3.1.1). Catalysed by amino-acid N-acetyltransferase: Desgi_2096; glutamate N-acetyltransferase / amino-acid N-acetyltransferase: Desgi_0452.
Step 2: N-Acetyl-L-glutamate => N-Acetyl-L-glutamate 5-phosphate. ATP + N-Acetyl-L-glutamate <=> ADP + N-Acetyl-L-glutamate 5-phosphate (R02649, EC 2.7.2.8). Catalysed by acetylglutamate kinase: Desgi_0453.
Step 3: N-Acetyl-L-glutamate 5-phosphate => N-Acetyl-L-glutamate 5-semialdehyde. N-Acetyl-L-glutamate 5-semialdehyde + Orthophosphate + NADP+ <=> N-Acetyl-L-glutamate 5-phosphate + NADPH + H+ (R03443, EC 1.2.1.38). Catalysed by N-acetyl-gamma-glutamyl-phosphate reductase: Desgi_0451.
Step 4: N-Acetyl-L-glutamate 5-semialdehyde => N-Acetylornithine. N-Acetylornithine + 2-Oxoglutarate <=> N-Acetyl-L-glutamate 5-semialdehyde + L-Glutamate (R02283, EC 2.6.1.11). Catalysed by acetylornithine/N-succinyldiaminopimelate aminotransferase: Desgi_0454.
Step 5: N-Acetylornithine <=> L-Ornithine. N-Acetylornithine + L-Glutamate <=> L-Ornithine + N-Acetyl-L-glutamate (R02282, EC 2.3.1.35). Catalysed by glutamate N-acetyltransferase / amino-acid N-acetyltransferase: Desgi_0452.

Arginine biosynthesis, ornithine => arginine (module M00844, complete in this genome):
Step 1: Carbamoyl phosphate + L-Ornithine => L-Citrulline. Carbamoyl phosphate + L-Ornithine <=> Orthophosphate + L-Citrulline (R01398, EC 2.1.3.3). Catalysed by ornithine carbamoyltransferase: Desgi_0455.
Step 2: L-Citrulline + L-Aspartate => N-(L-Arginino)succinate. ATP + L-Citrulline + L-Aspartate <=> AMP + Diphosphate + N-(L-Arginino)succinate (R01954, EC 6.3.4.5). Catalysed by argininosuccinate synthase: Desgi_0456.
Step 3: N-(L-Arginino)succinate => L-Arginine + Fumarate. N-(L-Arginino)succinate <=> Fumarate + L-Arginine (R01086, EC 4.3.2.1). Catalysed by argininosuccinate lyase: Desgi_0586.

Ornithine-ammonia cycle (module M00978, partly present):
Step 1: Ammonia => L-Glutamine. ATP + L-Glutamate + Ammonia <=> ADP + Orthophosphate + L-Glutamine (R00253, EC 6.3.1.2). Catalysed by glutamine synthetase: Desgi_0859, Desgi_2892, Desgi_2361, Desgi_2380.
Step 2: L-Glutamine => Carbamoyl phosphate. 2 ATP + L-Glutamine + HCO3- + H2O <=> 2 ADP + Orthophosphate + L-Glutamate + Carbamoyl phosphate (R00575, EC 6.3.5.5). Catalysed by carbamoyl-phosphate synthase large subunit: Desgi_0713, Desgi_3052; carbamoyl-phosphate synthase small subunit: Desgi_3053.
Step 3: Carbamoyl phosphate => L-Citrulline. Reaction R01398 (Desgi_0455), as in step 1 of module M00844.
Step 4: L-Citrulline => N-(L-Arginino)succinate. Reaction R01954 (Desgi_0456), as in step 2 of module M00844.
Step 5: N-(L-Arginino)succinate => L-Arginine. Reaction R01086 (Desgi_0586), as in step 3 of module M00844.
Step 6: L-Arginine => CO2 + Ammonia. Reaction R13308. No gene is listed for this step.

Further reactions:
  L-Glutamate <=> Ammonia. L-Glutamate + NAD+ + H2O <=> 2-Oxoglutarate + Ammonia + NADH + H+ (R00243, EC 1.4.1.2). Catalysed by glutamate dehydrogenase: Desgi_4597.
  L-Glutamate <=> Ammonia. L-Glutamate + NADP+ + H2O <=> 2-Oxoglutarate + Ammonia + NADPH + H+ (R00248, EC 1.4.1.4). Catalysed by glutamate dehydrogenase (NADP+): Desgi_2363.
  L-Glutamine => Ammonia. L-Glutamine + H2O <=> L-Glutamate + Ammonia (R00256, EC 3.5.1.2, 6.3.5.5). Catalysed by carbamoyl-phosphate synthase large subunit: Desgi_0713, Desgi_3052; carbamoyl-phosphate synthase small subunit: Desgi_3053; phosphoribosylformylglycinamidine synthase subunit PurQ / glutaminase: Desgi_2097.
  2-Oxoglutarate => L-Glutamate. L-Aspartate + 2-Oxoglutarate <=> Oxaloacetate + L-Glutamate (R00355, EC 2.6.1.1). Catalysed by aspartate aminotransferase: Desgi_3000; aspartate aminotransferase: Desgi_3270.

Compounds on the reference map, across all species:
CO2; Ammonia; L-Glutamate; 2-Oxoglutarate; L-Aspartate; L-Arginine; L-Glutamine; L-Ornithine; Urea; Fumarate; Carbamoyl phosphate; L-Citrulline; N-Acetylornithine; N-Acetyl-L-glutamate; Urea-1-carboxylate; N-Acetyl-L-glutamate 5-semialdehyde; N-(L-Arginino)succinate; N-Acetyl-L-glutamate 5-phosphate; N-Acetyl-L-citrulline; LysW-L-glutamate; LysW-L-glutamyl 5-phosphate; LysW-L-glutamate 5-semialdehyde; LysW-L-ornithine

Modules complete in this genome:
  Ornithine biosynthesis, glutamate => ornithine (M00028)
  Arginine biosynthesis, ornithine => arginine (M00844)

Related pathways:
  Citrate cycle (TCA cycle); Pyrimidine metabolism; Alanine, aspartate and glutamate metabolism; Arginine and proline metabolism; D-Amino acid metabolism; Nitrogen metabolism
